One subsystem of Gut microbiome atlas model msp_1189, a genome-scale metabolic model of unclassified Clostridiales 2 (metagenomic species pangenome msp_1189): 17 reactions.
The model file names no subsystems; reactions are grouped by the subsystem or pathway that their identifiers have in BiGG, VMH, KEGG or MetaCyc, so a group may be only a fragment of its pathway.

reaction | equation | compartment | EC | gene rule | PMID
L-Tyrosine:tRNA(Tyr) ligase (AMP-forming) | ATP + H+ + L-Tyrosine + tRNA(Tyr) -> PPi + AMP + L-Tyrosyl-tRNA(Tyr) | cytosol | 6.1.1.1 | - | -
L-Alanine:tRNA(Ala) ligase (AMP-forming) | ATP + L-Alanine + H+ + tRNA(Ala) -> PPi + AMP + L-Alanyl-tRNA | cytosol | 6.1.1.7 | - | -
L-Arginine:tRNA(Arg) ligase (AMP-forming) | ATP + L-Arginine + H+ + tRNA(Arg) -> PPi + AMP + L-Arginyl-tRNA | cytosol | 6.1.1.19 | - | -
L-Asparagine:tRNA(Asn) ligase (AMP-forming) | ATP + H+ + L-Asparagine + tRNA(Asn) -> PPi + AMP + Asn-tRNA(Asn) | cytosol | 6.1.1.22 | - | -
L-Cysteine:tRNA(Cys) ligase (AMP-forming) | ATP + H+ + L-Cysteine + tRNA(Cys) -> PPi + AMP + L-Cysteinyl-tRNA(Cys) | cytosol | 6.1.1.16 | - | -
Glycine:tRNA(Gly) ligase (AMP-forming) | ATP + Glycine + H+ + tRNA(Gly) -> PPi + AMP + Glycyl-tRNA(Gly) | cytosol | 6.1.1.14 | - | -
L-Histidine:tRNA(His) ligase (AMP-forming) | ATP + H+ + L-Histidine + tRNA(His) -> PPi + AMP + L-Histidyl-tRNA(His) | cytosol | 6.1.1.21 | - | -
L-Isoleucine:tRNA(Ile) ligase (AMP-forming) | ATP + H+ + L-Isoleucine + tRNA(Ile) -> PPi + AMP + L-Isoleucyl-tRNA(Ile) | cytosol | 6.1.1.5 | - | -
L-Leucine:tRNA(Leu) ligase (AMP-forming) | ATP + H+ + L-Leucine + tRNA(Leu) -> PPi + AMP + L-Leucyl-tRNA | cytosol | 6.1.1.4 | - | -
L-Methionine:tRNAMet ligase (AMP-forming) | ATP + L-Methionine + H+ + tRNA(Met) -> PPi + AMP + L-Methionyl-tRNA | cytosol | 6.1.1.10 | - | -
L-Phenylalanine:tRNA(Ala) ligase (AMP-forming) | ATP + L-Phenylalanine + H+ + tRNA(Phe) -> PPi + AMP + L-Phenylalanyl-tRNA(Phe) | cytosol | 6.1.1.20 | - | -
L-Proline:tRNA(Pro) ligase (AMP-forming) | ATP + H+ + L-Proline + tRNA(Pro) -> PPi + AMP + L-Prolyl-tRNA(Pro) | cytosol | 6.1.1.15 | - | -
L-Serine:tRNA(Ser) ligase (AMP-forming) | ATP + L-Serine + tRNA(Ser) -> PPi + AMP + L-Seryl-tRNA(Ser) | cytosol | 6.1.1.11 | - | -
L-Threonine:tRNA(Thr) ligase (AMP-forming) | ATP + L-Threonine + tRNA(Thr) -> PPi + AMP + L-Threonyl-tRNA(Thr) | cytosol | 6.1.1.3 | - | -
L-Tryptophan -tRNA(Trp) ligase (AMP-forming) | ATP + L-Tryptophan + H+ + tRNA(Trp) -> PPi + AMP + L-Tryptophanyl-tRNA(Trp) | cytosol | 6.1.1.2 | - | -
L-Valine:tRNAVal ligase (AMP-forming) | ATP + H+ + L-Valine + tRNA(Val) -> PPi + AMP + L-Valyl-tRNA(Val) | cytosol | 6.1.1.9 | - | -
L-Aspartate:tRNA(Asp) ligase (AMP-forming) | ATP + L-Aspartate + H+ + tRNA(Asp) -> PPi + AMP + L-Aspartyl-tRNA(Asp) | cytosol | 6.1.1.12, 6.1.1.23 | - | -

Subsystem: Aminoacyl-tRNA biosynthesis